A KEGG organism pathway
Organism: Neisseria zalophi (Prokaryotes > Bacteria > Betaproteobacteria > Neisseria)
Genes are placed on KEGG's reference pathway by orthology. The organism may not use every step.
Only part of this genome's gene assignments is listed here.

Genes
  D0T92_01515: dihydrofolate reductase [K00287; EC 1.5.1.3]
  D0T92_00015: thymidylate synthase [K00560; EC 2.1.1.45]
  D0T92_08210: serine hydroxymethyltransferase [K00600; EC 2.1.2.1]
  D0T92_01060: 5-formyltetrahydrofolate cyclo-ligase [K01934; EC 6.3.3.2]

This pathway is Folate transport and metabolism - Neisseria zalophi.
KEGG pathway nzl04981
Class: Organismal Systems > Digestive system
